AGORA2 Parabacteroides distasonis ERR1022462: genome-scale metabolic model of Parabacteroides distasonis ERR1022462 (version 2.01)
AGORA2 reconstructs the metabolism of human-associated microbes: drafts from KBase/ModelSEED refined with the DEMETER pipeline (Heinken et al. 2023, PMID 36658342).

The model has 1301 reactions, 1194 metabolites and 679 genes. Metabolites by compartment: cytoplasm 980, extracellular 107, periplasm 107.
Reactions are grouped by the subsystem they have in other AGORA2 strains.

Subsystems (reactions, genes):
- Transport, periplasmatic: 212, 0
- Glycerophospholipid metabolism: 149, 19
- Exchange/demand reaction: 117, 104
- Fatty acid synthesis: 110, 24
- Nucleotide interconversion: 56, 30
- Cell wall biosynthesis: 50, 25
- Lipopolysaccharide biosynthesis: 30, 12
- Glycolysis/gluconeogenesis: 24, 34
- Vitamin B12 metabolism: 24, 12
- Folate metabolism: 24, 21
- Valine, leucine, and isoleucine metabolism: 23, 12
- Starch and sucrose metabolism: 22, 12
- Ubiquinone and other terpenoid-quinone biosynthesis: 20, 6
- Glycine, serine, alanine, and threonine metabolism: 20, 22
- Pentose phosphate pathway: 19, 22
- Arginine and proline metabolism: 18, 17
- Peptide metabolism: 18, 6
- Aminosugar metabolism: 17, 27
- Citric acid cycle: 16, 15
- Pyruvate metabolism: 15, 21
- NAD metabolism: 15, 11
- Methionine and cysteine metabolism: 14, 13
- Phenylalanine metabolism: 14, 11
- Fructose and mannose metabolism: 14, 21
- Vitamin B6 metabolism: 13, 9
- Histidine metabolism: 13, 11
- Terpenoid backbone biosynthesis: 13, 9
- Purine synthesis: 12, 11
- Vitamin B2 metabolism: 12, 12
- Pyrimidine synthesis: 12, 19
- Pyrimidine catabolism: 11, 7
- Purine catabolism: 10, 9
- CoA synthesis: 10, 9
- Respiration: 10, 5
- Pentose and glucuronate interconversions: 9, 9
- Alanine and aspartate metabolism: 9, 13
- Urea cycle: 8, 4
- Thiamine metabolism: 8, 6
- Tryptophan metabolism: 8, 7
- Glutamate metabolism: 8, 14
- Lysine metabolism: 7, 4
- Plant polysaccharide degradation: 7, 3
- Tyrosine metabolism: 6, 8
- Propanoate metabolism: 6, 15
- Glyoxylate and dicarboxylate metabolism: 6, 8
- Inositol phosphate metabolism: 5, 9
- Biotin metabolism: 5, 10
- Galactose metabolism: 5, 12
- Cholesterol metabolism: 4, 3
- Heme synthesis: 4, 0
- Drug metabolism: 4, 0
- Unassigned: 4, 6
- Fatty acid oxidation: 3, 14
- ROS detoxification: 3, 9
- Glutathione metabolism: 2, 6
- Nucleotide sugar metabolism: 2, 4
- tRNA Charging: 2, 1
- Nucleotide salvage pathway: 2, 1
- Oxidative phosphorylation: 2, 0
- Others: 2, 2
- Sulfur metabolism: 2, 3
- Aminobenzoate degradation: 1, 4
- Butanoate metabolism: 1, 3
- Phosphonate and phosphinate metabolism: 1, 1
- Beta-alanine metabolism: 1, 1
- Benzoate degradation: 1, 3
- Tetrahydrobiopterin metabolism: 1, 2
- Miscellaneous: 1, 1
- Squalene and cholesterol synthesis: 1, 2
- Aminophosphonate metabolism: 1, 1
- Lipoate metabolism: 1, 1
- Reactions with no subsystem: 1, 0